A KEGG organism pathway
Organism: Lacimicrobium alkaliphilum (Prokaryotes > Bacteria > other Gammaproteobacteria > Lacimicrobium)
Genes are placed on KEGG's reference pathway by orthology. The organism may not use every step.

Reactions:
* Chloroacetaldehyde => Chloroacetic acid. Chloroacetaldehyde + NAD+ + H2O <=> Chloroacetic acid + NADH + H+ (R05286, EC 1.2.1.3). Catalysed by aldehyde dehydrogenase (NAD+): AT746_17175.
* trans-3-Chloroallyl aldehyde => trans-3-Chloroacrylic acid. trans-3-Chloroallyl aldehyde + H2O <=> trans-3-Chloroacrylic acid + 2 H+ (R05237, EC 1.2.1.3). Catalysed by aldehyde dehydrogenase (NAD+): AT746_17175.
* cis-3-Chloroallyl aldehyde => cis-3-Chloroacrylic acid. cis-3-Chloroallyl aldehyde + H2O <=> cis-3-Chloroacrylic acid + 2 H+ (R05238, EC 1.2.1.3). Catalysed by aldehyde dehydrogenase (NAD+): AT746_17175.

Name of this pathway: Chloroalkane and chloroalkene degradation - Lacimicrobium alkaliphilum
KEGG pathway lal00625
Class: Metabolism > Xenobiotics biodegradation and metabolism
